Organism: Anacardium occidentale
Source: CashewCyc enzyme list, placed on PMN pathways by enzyme name (computationally predicted pathway/genome database)

Steps:
1. L-glutamate + H+ => 4-aminobutanoate + CO2 (EC 4.1.1.15)
   enzyme: glutamate decarboxylase A, encoded by Anaoc.0014s1405, Anaoc.0002s0282, Anaoc.0018s0578, Anaoc.0010s1269, Anaoc.0010s1270

Genes (5): Anaoc.0014s1405, Anaoc.0002s0282, Anaoc.0018s0578, Anaoc.0010s1269, Anaoc.0010s1270

The pathway described above is: L-glutamate degradation IX (via 4-aminobutanoate)

Identifier: PWY0-1305
Synonyms: glutamate dependent acid resistance; L-glutamate degradation IX (via 4-aminobutyrate)
Pathway class: Acid Resistance; L-glutamate Degradation
Evidence in the reference record: experimental
